EMBL GEMs Desnuesiella massiliensis mt10: Oxidative Phosphorylation
Organism: Desnuesiella massiliensis mt10
5 reactions and 6 genes.
The model file names no subsystems; reactions are grouped by the subsystem or pathway that their identifiers have in BiGG, VMH, KEGG or MetaCyc, so a group may be only a fragment of its pathway.

- ATP [cytosol] + H2O [cytosol] + Calcium [extracellular space] -> ADP [cytosol] + Calcium [cytosol] + H+ [cytosol] + Phosphate [cytosol]. Calcium transport via ABC system (EC 3.6.3.8), encoded by WP_055667453.1.
- L-Lactate + Ubiquinone-8 -> Pyruvate + Ubiquinol-8 in the cytosol. L-Lactate dehydrogenase (ubiquinone) (EC 1.1.2.3), encoded by WP_055667611.1.
- L-Lactate + Menaquinone 8 -> Menaquinol 8 + Pyruvate in the cytosol. L-Lactate dehydrogenase (menaquinone) (EC 1.1.2.3), encoded by WP_055667611.1.
- H+ + Nicotinamide adenine dinucleotide - reduced + Ubiquinone-8 -> Nicotinamide adenine dinucleotide + Ubiquinol-8 in the cytosol. NADH dehydrogenase (ubiquinone-8 ), encoded by WP_055667187.1.
- H+ + Nicotinamide adenine dinucleotide phosphate - reduced + Oxidized thioredoxin -> Nicotinamide adenine dinucleotide phosphate + Reduced thioredoxin in the cytosol. Thioredoxin reductase (NADPH) (EC 1.8.1.9), encoded by WP_055666877.1 or WP_055668353.1 or WP_055668795.1.